Organism: Salinibacillus kushneri. Proteins placed by automatic annotation (unreviewed entries).

Sub-pathway: L-glutamate 5-semialdehyde from L-ornithine
Step 1 of 1: ornithine aminotransferase (EC 2.6.1.13). Genes: rocD (SAMN05421676_11562, A0A1I0J426)
  a 2-oxocarboxylate + L-ornithine = L-glutamate 5-semialdehyde + an L-alpha-amino acid [RHEA:13877]

Sub-pathway: L-proline from L-glutamate 5-semialdehyde
Step 1 of 1: pyrroline-5-carboxylate reductase (EC 1.5.1.2). Genes: proC (SAMN05421676_10324, A0A1I0C4A3)
  L-proline + NAD(+) = (S)-1-pyrroline-5-carboxylate + NADH + 2 H(+) [RHEA:14105]
  L-proline + NADP(+) = (S)-1-pyrroline-5-carboxylate + NADPH + 2 H(+) [RHEA:14109]

Pathway: L-proline biosynthesis (amino-acid biosynthesis) in Salinibacillus kushneri.
